# Protein modification > glycosylation > N-linked glycosylation > dolichol-phosphate biosynthesis

Organism: Brassica napus
Source: MapMan bin assignment (PLAZA 5.0)

Protein modification > glycosylation > N-linked glycosylation > dolichol-phosphate biosynthesis > polyprenol reductase (PPRD) (8):
A03p45880 A03p45890 A07p04500 A09p11030 C03p57250 C03p57260 C07p07190 C09p13040

Protein modification > glycosylation > N-linked glycosylation > dolichol-phosphate biosynthesis > dehydro-dolichyl diphosphate synthase (DPS) (15):
- C02p13100
- C02p13090
- A04p28280
- C04p65640
- A10p15510
- A02p26010
- A10p15500
- C02p41500
- C09p50910
- C09p50850
- C03p32140
- A02p07530
- A02p07540
- A03p26820
- C09p50840

Protein modification > glycosylation > N-linked glycosylation > dolichol-phosphate biosynthesis > cis-prenyltransferase (LEW1) (5):
- A06p08310
- A08p33240
- C03p12380
- C05p09870
- C08p14950

Protein modification > glycosylation > N-linked glycosylation > dolichol-phosphate biosynthesis > dolichol kinase (DOK) (4):
A05p13030, A01p26580, C01p33820, C04p17380

Identifier: 18.1.1.1
Parent bin: Protein modification > glycosylation > N-linked glycosylation
Child terms with annotated genes: Protein modification > glycosylation > N-linked glycosylation > dolichol-phosphate biosynthesis > polyprenol reductase (PPRD) (8); Protein modification > glycosylation > N-linked glycosylation > dolichol-phosphate biosynthesis > dehydro-dolichyl diphosphate synthase (DPS) (15); Protein modification > glycosylation > N-linked glycosylation > dolichol-phosphate biosynthesis > cis-prenyltransferase (LEW1) (5); Protein modification > glycosylation > N-linked glycosylation > dolichol-phosphate biosynthesis > dolichol kinase (DOK) (4)
